Glycerophospholipid metabolism in Pseudoruegeria aquimaris CECT 7680
Subsystem of EMBL GEMs Pseudoruegeria aquimaris CECT 7680, a genome-scale metabolic model of Pseudoruegeria aquimaris CECT 7680. It holds 112 reactions and 16 genes.
The model file names no subsystems; reactions are grouped by the subsystem or pathway that their identifiers have in BiGG, VMH, KEGG or MetaCyc, so a group may be only a fragment of its pathway.

1. Acyl-(acyl carrier protein):phosphate acyltransferase (C12:0) (ACPPAT120)
   Dodecanoyl-ACP (n-C12:0ACP) + H+ + Phosphate => Acyl carrier protein + Dodecanoly-phosphate (n-C12:0)  (cytosol)
   Genes: WP_085866870.1 or (WP_085866870.1 and WP_085867370.1)

2. Acyl-phosphate:glycerol-3-phosphate acyltransferase (C12:0) (APG3PAT120)
   Dodecanoly-phosphate (n-C12:0) + Glycerol 3-phosphate => 1-dodecanoyl-sn-glycerol 3-phosphate + H+ + Phosphate  (cytosol)
   Genes: WP_085869804.1

3. 1-tetradecanoyl-sn-glycerol 3-phosphate O-acyltransferase (n-C12:0) (AGPAT120), EC 2.3.1.51
   1-dodecanoyl-sn-glycerol 3-phosphate + Dodecanoyl-ACP (n-C12:0ACP) => Acyl carrier protein + 1,2-didodecanoyl-sn-glycerol 3-phosphate  (cytosol)
   Genes: WP_085867231.1 or WP_085869869.1

4. CDP-diacylglycerol synthetase (n-C12:0) (DASYN120), EC 2.7.7.41
   CTP + H+ + 1,2-didodecanoyl-sn-glycerol 3-phosphate => CDP-1,2-didodecanoylglycerol + Diphosphate  (cytosol)
   Genes: WP_085868171.1

5. Phosphatidylglycerol synthase (n-C12:0) (PGSA120), EC 2.7.8.5
   CDP-1,2-didodecanoylglycerol + Glycerol 3-phosphate => CMP + H+ + Phosphatidylglycerophosphate (didodecanoyl, n-C12:0)  (cytosol)
   Genes: WP_085869269.1

6. Phosphatidylglycerol phosphate phosphatase (n-C14:0) (PGPP120), EC 3.1.3.27
   H2O + Phosphatidylglycerophosphate (didodecanoyl, n-C12:0) => Phosphatidylglycerol (didodecanoyl, n-C12:0) + Phosphate  (cytosol)
   Genes: WP_085867204.1

7. Acyl-(acyl carrier protein):phosphate acyltransferase (C14:0) (ACPPAT140)
   H+ + Myristoyl-ACP (n-C14:0ACP) + Phosphate => Acyl carrier protein + Tetradecanoyl-phosphate (n-C14:0)  (cytosol)
   Genes: WP_085866870.1 or (WP_085866870.1 and WP_085867370.1)

8. Acyl-phosphate:glycerol-3-phosphate acyltransferase (C14:0) (APG3PAT140)
   Glycerol 3-phosphate + Tetradecanoyl-phosphate (n-C14:0) => 1-tetradecanoyl-sn-glycerol 3-phosphate + H+ + Phosphate  (cytosol)
   Genes: WP_085869804.1

9. 1-tetradecanoyl-sn-glycerol 3-phosphate O-acyltransferase (n-C14:0) (AGPAT140), EC 2.3.1.51
   1-tetradecanoyl-sn-glycerol 3-phosphate + Myristoyl-ACP (n-C14:0ACP) => Acyl carrier protein + 1,2-ditetradecanoyl-sn-glycerol 3-phosphate  (cytosol)
   Genes: WP_085867231.1

10. CDP-diacylglycerol synthetase (n-C14:0) (DASYN140), EC 2.7.7.41
   CTP + H+ + 1,2-ditetradecanoyl-sn-glycerol 3-phosphate => CDP-1,2-ditetradecanoylglycerol + Diphosphate  (cytosol)

11. Phosphatidylglycerol synthase (n-C14:0) (PGSA140)
   CDP-1,2-ditetradecanoylglycerol + Glycerol 3-phosphate => CMP + H+ + Phosphatidylglycerophosphate (ditetradecanoyl, n-C14:0)  (cytosol)
   Genes: WP_085869269.1

12. Phosphatidylglycerol phosphate phosphatase (n-C14:0) (PGPP140)
   H2O + Phosphatidylglycerophosphate (ditetradecanoyl, n-C14:0) => Phosphatidylglycerol (ditetradecanoyl, n-C14:0) + Phosphate  (cytosol)
   Genes: WP_085867204.1

13. Acyl-(acyl carrier protein):phosphate acyltransferase (C14:1) (ACPPAT141)
   H+ + Phosphate + Cis-tetradec-7-enoyl-[acyl-carrier protein] (n-C14:1) => Acyl carrier protein + Tetradecanoyl-phosphate (n-C14:1)  (cytosol)
   Genes: WP_085866870.1 or (WP_085866870.1 and WP_085867370.1)

14. Acyl-phosphate:glycerol-3-phosphate acyltransferase (C14:1) (APG3PAT141)
   Glycerol 3-phosphate + Tetradecanoyl-phosphate (n-C14:1) => 1-tetradec-7-enoyl-sn-glycerol 3-phosphate + H+ + Phosphate  (cytosol)
   Genes: WP_085869804.1

15. 1-tetradec-7-enoyl-sn-glycerol 3-phosphate O-acyltransferase (n-C14:1) (AGPAT141), EC 2.3.1.51
   1-tetradec-7-enoyl-sn-glycerol 3-phosphate + Cis-tetradec-7-enoyl-[acyl-carrier protein] (n-C14:1) => Acyl carrier protein + 1,2-ditetradec-7-enoyl-sn-glycerol 3-phosphate  (cytosol)
   Genes: WP_085867231.1

16. CDP-diacylglycerol synthetase (n-C14:1) (DASYN141), EC 2.7.7.41
   CTP + H+ + 1,2-ditetradec-7-enoyl-sn-glycerol 3-phosphate => CDP-1,2-ditetradec-7-enoylglycerol + Diphosphate  (cytosol)

17. Phosphatidylglycerol synthase (n-C14:1) (PGSA141)
   CDP-1,2-ditetradec-7-enoylglycerol + Glycerol 3-phosphate => CMP + H+ + Phosphatidylglycerophosphate (ditetradec-7-enoyl, n-C14:1)  (cytosol)
   Genes: WP_085869269.1

18. Phosphatidylglycerol phosphate phosphatase (n-C14:1) (PGPP141)
   H2O + Phosphatidylglycerophosphate (ditetradec-7-enoyl, n-C14:1) => Phosphatidylglycerol (ditetradec-7-enoyl, n-C14:1) + Phosphate  (cytosol)
   Genes: WP_085867204.1

19. Acyl-(acyl carrier protein):phosphate acyltransferase (C16:0) (ACPPAT160)
   H+ + Palmitoyl-ACP (n-C16:0ACP) + Phosphate => Acyl carrier protein + Hexadecanoyl-phosphate (n-C16:0)  (cytosol)
   Genes: WP_085866870.1 or (WP_085866870.1 and WP_085867370.1)

20. Acyl-phosphate:glycerol-3-phosphate acyltransferase (C16:0) (APG3PAT160)
   Glycerol 3-phosphate + Hexadecanoyl-phosphate (n-C16:0) => 1-hexadecanoyl-sn-glycerol 3-phosphate + H+ + Phosphate  (cytosol)
   Genes: WP_085869804.1

21. 1-hexadecanoyl-sn-glycerol 3-phosphate O-acyltransferase (n-C16:0) (AGPAT160), EC 2.3.1.51
   1-hexadecanoyl-sn-glycerol 3-phosphate + Palmitoyl-ACP (n-C16:0ACP) => Acyl carrier protein + 1,2-dihexadecanoyl-sn-glycerol 3-phosphate  (cytosol)
   Genes: WP_085867231.1 or WP_085869869.1

22. CDP-diacylglycerol synthetase (n-C16:0) (DASYN160), EC 2.7.7.41
   CTP + H+ + 1,2-dihexadecanoyl-sn-glycerol 3-phosphate => CDP-1,2-dihexadecanoylglycerol + Diphosphate  (cytosol)
   Genes: WP_085868171.1

23. Phosphatidylglycerol synthase (n-C16:0) (PGSA160), EC 2.7.8.5
   CDP-1,2-dihexadecanoylglycerol + Glycerol 3-phosphate => CMP + H+ + Phosphatidylglycerophosphate (dihexadecanoyl, n-C16:0)  (cytosol)
   Genes: WP_085869269.1

24. Phosphatidylglycerol phosphate phosphatase (n-C16:0) (PGPP160), EC 3.1.3.27
   H2O + Phosphatidylglycerophosphate (dihexadecanoyl, n-C16:0) => Phosphatidylglycerol (dihexadecanoyl, n-C16:0) + Phosphate  (cytosol)
   Genes: WP_085867204.1

25. Phosphatidylserine syntase (n-C16:0) (PSSA160), EC 2.7.8.8
   CDP-1,2-dihexadecanoylglycerol + L-Serine => CMP + H+ + Phosphatidylserine (dihexadecanoyl, n-C16:0)  (cytosol)

26. Phosphatidylserine decarboxylase (n-C16:0) (PSD160), EC 4.1.1.65
   H+ + Phosphatidylserine (dihexadecanoyl, n-C16:0) => CO2 + Phosphatidylethanolamine (dihexadecanoyl, n-C16:0)  (cytosol)

27. Acyl-(acyl carrier protein):phosphate acyltransferase (C16:1) (ACPPAT161)
   H+ + Cis-hexadec-9-enoyl-[acyl-carrier protein] (n-C16:1) + Phosphate => Acyl carrier protein + Hexadecanoyl-phosphate (n-C16:1)  (cytosol)
   Genes: WP_085866870.1 or (WP_085866870.1 and WP_085867370.1)

28. Acyl-phosphate:glycerol-3-phosphate acyltransferase (C16:1) (APG3PAT161)
   Glycerol 3-phosphate + Hexadecanoyl-phosphate (n-C16:1) => 1-hexadec-9-enoyl-sn-glycerol 3-phosphate + H+ + Phosphate  (cytosol)
   Genes: WP_085869804.1

29. 1-hexadec-7-enoyl-sn-glycerol 3-phosphate O-acyltransferase (n-C16:1) (AGPAT161), EC 2.3.1.51
   1-hexadec-9-enoyl-sn-glycerol 3-phosphate + Cis-hexadec-9-enoyl-[acyl-carrier protein] (n-C16:1) => Acyl carrier protein + 1,2-dihexadec-9-enoyl-sn-glycerol 3-phosphate  (cytosol)
   Genes: WP_085867231.1 or WP_085869869.1

30. CDP-diacylglycerol synthetase (n-C16:1) (DASYN161), EC 2.7.7.41
   CTP + H+ + 1,2-dihexadec-9-enoyl-sn-glycerol 3-phosphate => CDP-1,2-dihexadec-9-enoylglycerol + Diphosphate  (cytosol)
   Genes: WP_085868171.1

31. Phosphatidylglycerol synthase (n-C16:1) (PGSA161), EC 2.7.8.5
   CDP-1,2-dihexadec-9-enoylglycerol + Glycerol 3-phosphate => CMP + H+ + Phosphatidylglycerophosphate (dihexadec-9-enoyl, n-C16:1)  (cytosol)
   Genes: WP_085869269.1

32. Phosphatidylglycerol phosphate phosphatase (n-C16:1) (PGPP161), EC 3.1.3.27
   H2O + Phosphatidylglycerophosphate (dihexadec-9-enoyl, n-C16:1) => Phosphatidylglycerol (dihexadec-9-enoyl, n-C16:1) + Phosphate  (cytosol)
   Genes: WP_085867204.1

33. Acyl-(acyl carrier protein):phosphate acyltransferase (C18:0) (ACPPAT180)
   H+ + Octadecanoyl-ACP (n-C18:0ACP) + Phosphate => Acyl carrier protein + Octadecanoyl-phosphate (n-C18:0)  (cytosol)
   Genes: WP_085866870.1 or (WP_085866870.1 and WP_085867370.1)

34. Acyl-phosphate:glycerol-3-phosphate acyltransferase (C18:0) (APG3PAT180)
   Glycerol 3-phosphate + Octadecanoyl-phosphate (n-C18:0) => 1-octadecanoyl-sn-glycerol 3-phosphate + H+ + Phosphate  (cytosol)
   Genes: WP_085869804.1

35. 1-octadecanoyl-sn-glycerol 3-phosphate O-acyltransferase (n-C18:0) (AGPAT180), EC 2.3.1.51
   1-octadecanoyl-sn-glycerol 3-phosphate + Octadecanoyl-ACP (n-C18:0ACP) => Acyl carrier protein + 1,2-dioctadecanoyl-sn-glycerol 3-phosphate  (cytosol)
   Genes: WP_085867231.1 or WP_085869869.1

36. CDP-diacylglycerol synthetase (n-C18:0) (DASYN180), EC 2.7.7.41
   CTP + H+ + 1,2-dioctadecanoyl-sn-glycerol 3-phosphate => CDP-1,2-dioctadecanoylglycerol + Diphosphate  (cytosol)
   Genes: WP_085868171.1

37. Phosphatidylglycerol synthase (n-C18:0) (PGSA180), EC 2.7.8.5
   CDP-1,2-dioctadecanoylglycerol + Glycerol 3-phosphate => CMP + H+ + Phosphatidylglycerophosphate (dioctadecanoyl, n-C18:0)  (cytosol)
   Genes: WP_085869269.1

38. Phosphatidylglycerol phosphate phosphatase (n-C18:0) (PGPP180), EC 3.1.3.27
   H2O + Phosphatidylglycerophosphate (dioctadecanoyl, n-C18:0) => Phosphatidylglycerol (dioctadecanoyl, n-C18:0) + Phosphate  (cytosol)
   Genes: WP_085867204.1

39. Phosphatidylserine syntase (n-C18:0) (PSSA180), EC 2.7.8.8
   CDP-1,2-dioctadecanoylglycerol + L-Serine => CMP + H+ + Phosphatidylserine (dioctadecanoyl, n-C18:0)  (cytosol)

40. Phosphatidylserine decarboxylase (n-C18:0) (PSD180), EC 4.1.1.65
   H+ + Phosphatidylserine (dioctadecanoyl, n-C18:0) => CO2 + Phosphatidylethanolamine (dioctadecanoyl, n-C18:0)  (cytosol)

41. Acyl-(acyl carrier protein):phosphate acyltransferase (C18:1) (ACPPAT181)
   H+ + Cis-octadec-11-enoyl-[acyl-carrier protein] (n-C18:1) + Phosphate => Acyl carrier protein + Octadecanoyl-phosphate (n-C18:1)  (cytosol)
   Genes: WP_085866870.1 or (WP_085866870.1 and WP_085867370.1)

42. Acyl-phosphate:glycerol-3-phosphate acyltransferase (C18:1) (APG3PAT181)
   Glycerol 3-phosphate + Octadecanoyl-phosphate (n-C18:1) => 1-octadec-11-enoyl-sn-glycerol 3-phosphate + H+ + Phosphate  (cytosol)
   Genes: WP_085869804.1

43. 1-octadec-7-enoyl-sn-glycerol 3-phosphate O-acyltransferase (n-C18:1) (AGPAT181), EC 2.3.1.51
   1-octadec-11-enoyl-sn-glycerol 3-phosphate + Cis-octadec-11-enoyl-[acyl-carrier protein] (n-C18:1) => Acyl carrier protein + 1,2-dioctadec-11-enoyl-sn-glycerol 3-phosphate  (cytosol)
   Genes: WP_085867231.1 or WP_085869869.1

44. CDP-diacylglycerol synthetase (n-C18:1) (DASYN181), EC 2.7.7.41
   CTP + H+ + 1,2-dioctadec-11-enoyl-sn-glycerol 3-phosphate => CDP-1,2-dioctadec-11-enoylglycerol + Diphosphate  (cytosol)
   Genes: WP_085868171.1

45. Phosphatidylglycerol synthase (n-C18:1) (PGSA181), EC 2.7.8.5
   CDP-1,2-dioctadec-11-enoylglycerol + Glycerol 3-phosphate => CMP + H+ + Phosphatidylglycerophosphate (dioctadec-11-enoyl, n-C18:1)  (cytosol)
   Genes: WP_085869269.1

46. Phosphatidylglycerol phosphate phosphatase (n-C18:1) (PGPP181), EC 3.1.3.27
   H2O + Phosphatidylglycerophosphate (dioctadec-11-enoyl, n-C18:1) => Phosphatidylglycerol (dioctadec-11-enoyl, n-C18:1) + Phosphate  (cytosol)
   Genes: WP_085867204.1

47. Glycerophosphodiester phosphodiesterase (Glycerophosphocholine) (GPDDA1), EC 3.1.4.46
   Sn-Glycero-3-phosphocholine + H2O => Choline + Glycerol 3-phosphate + H+  (cytosol)
   Genes: WP_085868943.1 or WP_085869301.1 or WP_085869920.1

48. Glycerol-3-phosphate acyltransferase (C12:0) (G3PAT120), EC 2.3.1.15
   Dodecanoyl-ACP (n-C12:0ACP) + Glycerol 3-phosphate => 1-dodecanoyl-sn-glycerol 3-phosphate + Acyl carrier protein  (cytosol)
   Genes: WP_085866870.1 or WP_085868911.1

49. Glycerol-3-phosphate acyltransferase (C14:0) (G3PAT140), EC 2.3.1.15
   Glycerol 3-phosphate + Myristoyl-ACP (n-C14:0ACP) => 1-tetradecanoyl-sn-glycerol 3-phosphate + Acyl carrier protein  (cytosol)
   Genes: WP_085866870.1

50. Glycerol-3-phosphate acyltransferase (C16:0) (G3PAT160), EC 2.3.1.15
   Glycerol 3-phosphate + Palmitoyl-ACP (n-C16:0ACP) => 1-hexadecanoyl-sn-glycerol 3-phosphate + Acyl carrier protein  (cytosol)
   Genes: WP_085866870.1 or WP_085868911.1

51. Glycerol-3-phosphate acyltransferase (C16:1) (G3PAT161), EC 2.3.1.15
   Glycerol 3-phosphate + Cis-hexadec-9-enoyl-[acyl-carrier protein] (n-C16:1) => 1-hexadec-9-enoyl-sn-glycerol 3-phosphate + Acyl carrier protein  (cytosol)
   Genes: WP_085866870.1 or WP_085868911.1

52. Glycerol-3-phosphate acyltransferase (C18:0) (G3PAT180), EC 2.3.1.15
   Glycerol 3-phosphate + Octadecanoyl-ACP (n-C18:0ACP) => 1-octadecanoyl-sn-glycerol 3-phosphate + Acyl carrier protein  (cytosol)
   Genes: WP_085866870.1 or WP_085868911.1

53. Glycerol-3-phosphate acyltransferase (C18:1) (G3PAT181), EC 2.3.1.15
   Glycerol 3-phosphate + Cis-octadec-11-enoyl-[acyl-carrier protein] (n-C18:1) => 1-octadec-11-enoyl-sn-glycerol 3-phosphate + Acyl carrier protein  (cytosol)
   Genes: WP_085866870.1 or WP_085868911.1

54. Glycerol-3-phosphate dehydrogenase (NAD) (G3PD1), EC 1.1.1.94
   Glycerol 3-phosphate + NAD+ <=> Dihydroxyacetone phosphate + H+ + NADH  (cytosol)
   Genes: WP_085867556.1

55. Glycerophosphodiester phosphodiesterase (Glycerophosphoserine) (GPDDA3), EC 3.1.4.46
   Glycerophosphoserine + H2O => Glycerol 3-phosphate + H+ + L-Serine  (cytosol)
   Genes: WP_085868943.1 or WP_085869920.1

56. Glycerophosphodiester phosphodiesterase (Glycerophosphoglycerol) (GPDDA4), EC 3.1.4.46
   Glycerophosphoglycerol + H2O => Glycerol + Glycerol 3-phosphate + H+  (cytosol)
   Genes: WP_085868943.1 or WP_085869301.1 or WP_085869920.1

57. Glycerophosphodiester phosphodiesterase (Glycerophosphoinositol) (GPDDA5), EC 3.1.4.44
   Sn-Glycero-3-phospho-1-inositol + H2O => Glycerol 3-phosphate + H+ + Myo-Inositol  (cytosol)
   Genes: WP_085868943.1 or WP_085869920.1

58. Lysophospholipase L2 (2-acylglycerophosphotidate, n-C12:0) (LPLIPAL2A120), EC 3.1.1.5
   2-dodecanoyl-sn-glycerol 3-phosphate + H2O => Dodecanoate (n-C12:0) + Glycerol 3-phosphate + 2 H+  (cytosol)
   Genes: WP_085867746.1

59. 2-acyl-glycerophospho-ethanolamine acyltransferase (n-C12:0) (2AGPEAT120)
   2-Acyl-sn-glycero-3-phosphoethanolamine (n-C12:0) + ATP + Dodecanoate (n-C12:0) => AMP + Phosphatidylethanolamine (didodecanoyl, n-C12:0) + Diphosphate  (cytosol)

60. Lysophospholipase L2 (2-acylglycerophosphotidate, n-C14:0) (LPLIPAL2A140), EC 3.1.1.5
   2-tetradecanoyl-sn-glycerol 3-phosphate + H2O => Glycerol 3-phosphate + 2 H+ + Tetradecanoate (n-C14:0)  (cytosol)
   Genes: WP_085867746.1

61. 2-acyl-glycerophospho-ethanolamine acyltransferase (n-C14:0) (2AGPEAT140)
   2-Acyl-sn-glycero-3-phosphoethanolamine (n-C14:0) + ATP + Tetradecanoate (n-C14:0) => AMP + Phosphatidylethanolamine (ditetradecanoyl, n-C14:0) + Diphosphate  (cytosol)

62. Lysophospholipase L2 (2-acylglycerophosphotidate, n-C14:1) (LPLIPAL2A141), EC 3.1.1.5
   2-tetradec-7-enoyl-sn-glycerol 3-phosphate + H2O => Glycerol 3-phosphate + 2 H+ + Tetradecenoate (n-C14:1)  (cytosol)
   Genes: WP_085867746.1

63. 2-acyl-glycerophospho-ethanolamine acyltransferase (n-C14:1) (2AGPEAT141)
   2-Acyl-sn-glycero-3-phosphoethanolamine (n-C14:1) + ATP + Tetradecenoate (n-C14:1) => AMP + Phosphatidylethanolamine (ditetradec-7-enoyl, n-C14:1) + Diphosphate  (cytosol)

64. Lysophospholipase L2 (2-acylglycerophosphotidate, n-C16:0) (LPLIPAL2A160), EC 3.1.1.5
   2-hexadecanoyl-sn-glycerol 3-phosphate + H2O => Glycerol 3-phosphate + 2 H+ + Hexadecanoate (n-C16:0)  (cytosol)
   Genes: WP_085867746.1

65. Lysophospholipase L2 (2-acylglycerophosphotidate, n-C16:1) (LPLIPAL2A161)
   2-hexadec-9-enoyl-sn-glycerol 3-phosphate + H2O => Glycerol 3-phosphate + 2 H+ + Hexadecenoate (n-C16:1)  (cytosol)
   Genes: WP_085867746.1

66. 2-acyl-glycerophospho-ethanolamine acyltransferase (n-C16:1) (2AGPEAT161)
   2-Acyl-sn-glycero-3-phosphoethanolamine (n-C16:1) + ATP + Hexadecenoate (n-C16:1) => AMP + Phosphatidylethanolamine (dihexadec-9enoyl, n-C16:1) + Diphosphate  (cytosol)

67. Lysophospholipase L2 (2-acylglycerophosphotidate, n-C18:0) (LPLIPAL2A180), EC 3.1.1.5
   2-octadecanoyl-sn-glycerol 3-phosphate + H2O => Glycerol 3-phosphate + 2 H+ + Octadecanoate (n-C18:0)  (cytosol)
   Genes: WP_085867746.1

68. Lysophospholipase L2 (2-acylglycerophosphotidate, n-C18:1) (LPLIPAL2A181)
   2-octadec-11-enoyl-sn-glycerol 3-phosphate + H2O => Glycerol 3-phosphate + 2 H+ + Octadecenoate (n-C18:1)  (cytosol)
   Genes: WP_085867746.1

69. 2-acyl-glycerophospho-ethanolamine acyltransferase (n-C18:1) (2AGPEAT181)
   2-Acyl-sn-glycero-3-phosphoethanolamine (n-C18:1) + ATP + Octadecenoate (n-C18:1) => AMP + Phosphatidylethanolamine (dioctadec-11-enoyl, n-C18:1) + Diphosphate  (cytosol)

70. Lysophospholipase L2 (2-acylglycerophosphoethanolamine, n-C16:0) (LPLIPAL2E160), EC 3.1.1.5
   2-Acyl-sn-glycero-3-phosphoethanolamine (n-C16:0) + H2O => Sn-Glycero-3-phosphoethanolamine + H+ + Hexadecanoate (n-C16:0)  (cytosol)
   Genes: WP_085867746.1

71. Glycerophosphodiester phosphodiesterase (Glycerophosphoethanolamine) (GPDDA2), EC 3.1.4.46
   Sn-Glycero-3-phosphoethanolamine + H2O => Ethanolamine + Glycerol 3-phosphate + H+  (cytosol)
   Genes: WP_085868943.1 or WP_085869301.1 or WP_085869920.1

72. Lysophospholipase L2 (2-acylglycerophosphoethanolamine, n-C18:0) (LPLIPAL2E180), EC 3.1.1.5
   2-Acyl-sn-glycero-3-phosphoethanolamine (n-C18:0) + H2O => Sn-Glycero-3-phosphoethanolamine + H+ + Octadecanoate (n-C18:0)  (cytosol)
   Genes: WP_085867746.1

73. Phosphatidylglycerol phosphate phosphatase (periplasm, n-C14:0) (PGPP120pp), EC 3.1.3.27
   H2O + Phosphatidylglycerophosphate (didodecanoyl, n-C12:0) => Phosphatidylglycerol (didodecanoyl, n-C12:0) + Phosphate  (periplasm)
   Genes: WP_085867204.1

74. Cardiolipin synthase (periplasmic, n-C12:0) (CLPNS120pp)
   2 Phosphatidylglycerol (didodecanoyl, n-C12:0) <=> Cardiolipin (tetradodecanoyl, n-C12:0) + Glycerol  (periplasm)
   Genes: WP_085868102.1 or WP_085868105.1

75. Cardiolipin hydrolase (periplasm, n-C12:0) (CLPNH120pp)
   Cardiolipin (tetradodecanoyl, n-C12:0) + H2O => H+ + 1,2-didodecanoyl-sn-glycerol 3-phosphate + Phosphatidylglycerol (didodecanoyl, n-C12:0)  (periplasm)

76. Phospholipase A1 (phosphatidate, n-C12:0) (periplasm) (PLIPA1A120pp), EC 3.1.1.32
   H2O + 1,2-didodecanoyl-sn-glycerol 3-phosphate => 2-dodecanoyl-sn-glycerol 3-phosphate + Dodecanoate (n-C12:0)  (periplasm)

77. Phospholipase A2 (phosphatidate, n-C12:0) (periplasm) (PLIPA2A120pp), EC 3.1.1.4
   H2O + 1,2-didodecanoyl-sn-glycerol 3-phosphate => 1-dodecanoyl-sn-glycerol 3-phosphate + Dodecanoate (n-C12:0) + H+  (periplasm)

78. Lysophospholipase L1 (2-acylglycerophosphotidate, n-C12:0) (periplasm) (LPLIPAL1A120pp), EC 3.1.1.5
   1-dodecanoyl-sn-glycerol 3-phosphate + H2O => Dodecanoate (n-C12:0) + Glycerol 3-phosphate + H+  (periplasm)

79. Cardiolipin synthase (periplasmic, n-C14:0) (CLPNS140pp)
   2 Phosphatidylglycerol (ditetradecanoyl, n-C14:0) <=> Cardiolipin (tetratetradecanoyl, n-C14:0) + Glycerol  (periplasm)
   Genes: WP_085868102.1 or WP_085868105.1

80. Cardiolipin hydrolase (periplasm, n-C14:0) (CLPNH140pp)
   Cardiolipin (tetratetradecanoyl, n-C14:0) + H2O => H+ + 1,2-ditetradecanoyl-sn-glycerol 3-phosphate + Phosphatidylglycerol (ditetradecanoyl, n-C14:0)  (periplasm)

81. Phospholipase A1 (phosphatidate, n-C14:0) (periplasm) (PLIPA1A140pp), EC 3.1.1.32
   H2O + 1,2-ditetradecanoyl-sn-glycerol 3-phosphate => 2-tetradecanoyl-sn-glycerol 3-phosphate + Tetradecanoate (n-C14:0)  (periplasm)

82. Cardiolipin synthase (periplasmic, n-C14:1) (CLPNS141pp)
   2 Phosphatidylglycerol (ditetradec-7-enoyl, n-C14:1) <=> Cardiolipin (tetratetradec-7-enoyl, n-C14:1) + Glycerol  (periplasm)
   Genes: WP_085868102.1 or WP_085868105.1

83. Cardiolipin hydrolase (periplasm, n-C14:1) (CLPNH141pp)
   Cardiolipin (tetratetradec-7-enoyl, n-C14:1) + H2O => H+ + 1,2-ditetradec-7-enoyl-sn-glycerol 3-phosphate + Phosphatidylglycerol (ditetradec-7-enoyl, n-C14:1)  (periplasm)

84. Phospholipase A1 (phosphatidate, n-C14:1) (periplasm) (PLIPA1A141pp), EC 3.1.1.32
   H2O + 1,2-ditetradec-7-enoyl-sn-glycerol 3-phosphate => 2-tetradec-7-enoyl-sn-glycerol 3-phosphate + Tetradecenoate (n-C14:1)  (periplasm)

85. Phospholipase A2 (phosphatidate, n-C14:1) (periplasm) (PLIPA2A141pp), EC 3.1.1.4
   H2O + 1,2-ditetradec-7-enoyl-sn-glycerol 3-phosphate => 1-tetradec-7-enoyl-sn-glycerol 3-phosphate + H+ + Tetradecenoate (n-C14:1)  (periplasm)

86. Lysophospholipase L1 (2-acylglycerophosphotidate, n-C14:1) (periplasm) (LPLIPAL1A141pp), EC 3.1.1.5
   1-tetradec-7-enoyl-sn-glycerol 3-phosphate + H2O => Glycerol 3-phosphate + H+ + Tetradecenoate (n-C14:1)  (periplasm)

87. Cardiolipin synthase (periplasmic, n-C16:0) (CLPNS160pp)
   2 Phosphatidylglycerol (dihexadecanoyl, n-C16:0) <=> Cardiolipin (tetrahexadecanoyl, n-C16:0) + Glycerol  (periplasm)
   Genes: WP_085868102.1 or WP_085868105.1

88. Cardiolipin hydrolase (periplasm, n-C16:0) (CLPNH160pp)
   Cardiolipin (tetrahexadecanoyl, n-C16:0) + H2O => H+ + 1,2-dihexadecanoyl-sn-glycerol 3-phosphate + Phosphatidylglycerol (dihexadecanoyl, n-C16:0)  (periplasm)

89. Phospholipase A1 (phosphatidate, n-C16:0) (periplasm) (PLIPA1A160pp), EC 3.1.1.32
   H2O + 1,2-dihexadecanoyl-sn-glycerol 3-phosphate => 2-hexadecanoyl-sn-glycerol 3-phosphate + Hexadecanoate (n-C16:0)  (periplasm)

90. Cardiolipin synthase (periplasmic, n-C16:1) (CLPNS161pp)
   2 Phosphatidylglycerol (dihexadec-9-enoyl, n-C16:1) <=> Cardiolipin (tetrahexadec-9-enoyl, n-C16:1) + Glycerol  (periplasm)
   Genes: WP_085868102.1 or WP_085868105.1

91. Cardiolipin hydrolase (periplasm, n-C16:1) (CLPNH161pp)
   Cardiolipin (tetrahexadec-9-enoyl, n-C16:1) + H2O => H+ + 1,2-dihexadec-9-enoyl-sn-glycerol 3-phosphate + Phosphatidylglycerol (dihexadec-9-enoyl, n-C16:1)  (periplasm)

92. Phospholipase A1 (phosphatidate, n-C16:1) (periplasm) (PLIPA1A161pp)
   H2O + 1,2-dihexadec-9-enoyl-sn-glycerol 3-phosphate => 2-hexadec-9-enoyl-sn-glycerol 3-phosphate + Hexadecenoate (n-C16:1)  (periplasm)

93. Cardiolipin synthase (periplasmic, n-C18:0) (CLPNS180pp)
   2 Phosphatidylglycerol (dioctadecanoyl, n-C18:0) <=> Cardiolipin (tetraoctadecanoyl, n-C18:0) + Glycerol  (periplasm)
   Genes: WP_085868102.1 or WP_085868105.1

94. Cardiolipin hydrolase (periplasm, n-C18:0) (CLPNH180pp)
   Cardiolipin (tetraoctadecanoyl, n-C18:0) + H2O => H+ + 1,2-dioctadecanoyl-sn-glycerol 3-phosphate + Phosphatidylglycerol (dioctadecanoyl, n-C18:0)  (periplasm)

95. Phospholipase A1 (phosphatidate, n-C18:0) (periplasm) (PLIPA1A180pp), EC 3.1.1.32
   H2O + 1,2-dioctadecanoyl-sn-glycerol 3-phosphate => 2-octadecanoyl-sn-glycerol 3-phosphate + Octadecanoate (n-C18:0)  (periplasm)

96. Cardiolipin synthase (periplasmic, n-C18:1) (CLPNS181pp)
   2 Phosphatidylglycerol (dioctadec-11-enoyl, n-C18:1) <=> Cardiolipin (tetraoctadec-11-enoyl, n-C18:1) + Glycerol  (periplasm)
   Genes: WP_085868102.1 or WP_085868105.1

97. Cardiolipin hydrolase (periplasm, n-C18:1) (CLPNH181pp)
   Cardiolipin (tetraoctadec-11-enoyl, n-C18:1) + H2O => H+ + 1,2-dioctadec-11-enoyl-sn-glycerol 3-phosphate + Phosphatidylglycerol (dioctadec-11-enoyl, n-C18:1)  (periplasm)

98. Phospholipase A1 (phosphatidate, n-C18:1) (periplasm) (PLIPA1A181pp)
   H2O + 1,2-dioctadec-11-enoyl-sn-glycerol 3-phosphate => 2-octadec-11-enoyl-sn-glycerol 3-phosphate + Octadecenoate (n-C18:1)  (periplasm)

99. Phosphatidylglycerol phosphate phosphatase (periplasm, n-C14:0) (PGPP140pp)
   H2O + Phosphatidylglycerophosphate (ditetradecanoyl, n-C14:0) => Phosphatidylglycerol (ditetradecanoyl, n-C14:0) + Phosphate  (periplasm)
   Genes: WP_085867204.1

100. Phosphatidylglycerol phosphate phosphatase (periplasm, n-C14:1) (PGPP141pp)
   H2O + Phosphatidylglycerophosphate (ditetradec-7-enoyl, n-C14:1) => Phosphatidylglycerol (ditetradec-7-enoyl, n-C14:1) + Phosphate  (periplasm)
   Genes: WP_085867204.1

101. Phosphatidylglycerol phosphate phosphatase (periplasm, n-C16:0) (PGPP160pp), EC 3.1.3.27
   H2O + Phosphatidylglycerophosphate (dihexadecanoyl, n-C16:0) => Phosphatidylglycerol (dihexadecanoyl, n-C16:0) + Phosphate  (periplasm)
   Genes: WP_085867204.1

102. Phosphatidylglycerol phosphate phosphatase (periplasm, n-C16:1) (PGPP161pp), EC 3.1.3.27
   H2O + Phosphatidylglycerophosphate (dihexadec-9-enoyl, n-C16:1) => Phosphatidylglycerol (dihexadec-9-enoyl, n-C16:1) + Phosphate  (periplasm)
   Genes: WP_085867204.1

103. Phosphatidylglycerol phosphate phosphatase (periplasm, n-C18:0) (PGPP180pp), EC 3.1.3.27
   H2O + Phosphatidylglycerophosphate (dioctadecanoyl, n-C18:0) => Phosphatidylglycerol (dioctadecanoyl, n-C18:0) + Phosphate  (periplasm)
   Genes: WP_085867204.1

104. Phosphatidylglycerol phosphate phosphatase (periplasm, n-C18:1) (PGPP181pp), EC 3.1.3.27
   H2O + Phosphatidylglycerophosphate (dioctadec-11-enoyl, n-C18:1) => Phosphatidylglycerol (dioctadec-11-enoyl, n-C18:1) + Phosphate  (periplasm)
   Genes: WP_085867204.1

105. Phospholipase A1 (phosphatidylethanolamine, n-C12:0) (periplasm) (PLIPA1E120pp)
   H2O + Phosphatidylethanolamine (didodecanoyl, n-C12:0) => 2-Acyl-sn-glycero-3-phosphoethanolamine (n-C12:0) + Dodecanoate (n-C12:0) + H+  (periplasm)

106. Phospholipase A1 (phosphatidylethanolamine, n-C14:0) (periplasm) (PLIPA1E140pp)
   H2O + Phosphatidylethanolamine (ditetradecanoyl, n-C14:0) => 2-Acyl-sn-glycero-3-phosphoethanolamine (n-C14:0) + H+ + Tetradecanoate (n-C14:0)  (periplasm)

107. Phospholipase A1 (phosphatidylethanolamine, n-C14:1) (periplasm) (PLIPA1E141pp)
   H2O + Phosphatidylethanolamine (ditetradec-7-enoyl, n-C14:1) => 2-Acyl-sn-glycero-3-phosphoethanolamine (n-C14:1) + H+ + Tetradecenoate (n-C14:1)  (periplasm)

108. Phospholipase A1 (phosphatidylethanolamine, n-C16:0) (periplasm) (PLIPA1E160pp), EC 3.1.1.32
   H2O + Phosphatidylethanolamine (dihexadecanoyl, n-C16:0) => 2-Acyl-sn-glycero-3-phosphoethanolamine (n-C16:0) + H+ + Hexadecanoate (n-C16:0)  (periplasm)

109. Phospholipase A1 (phosphatidylethanolamine, n-C16:1) (periplasm) (PLIPA1E161pp)
   H2O + Phosphatidylethanolamine (dihexadec-9enoyl, n-C16:1) => 2-Acyl-sn-glycero-3-phosphoethanolamine (n-C16:1) + H+ + Hexadecenoate (n-C16:1)  (periplasm)

110. Phospholipase A1 (phosphatidylethanolamine, n-C18:0) (periplasm) (PLIPA1E180pp), EC 3.1.1.32
   H2O + Phosphatidylethanolamine (dioctadecanoyl, n-C18:0) => 2-Acyl-sn-glycero-3-phosphoethanolamine (n-C18:0) + H+ + Octadecanoate (n-C18:0)  (periplasm)

111. Phospholipase A1 (phosphatidylethanolamine, n-C18:1) (periplasm) (PLIPA1E181pp)
   H2O + Phosphatidylethanolamine (dioctadec-11-enoyl, n-C18:1) => 2-Acyl-sn-glycero-3-phosphoethanolamine (n-C18:1) + H+ + Octadecenoate (n-C18:1)  (periplasm)

112. Sulfite reductase (SO3R)
   5 H+ + 3 NADH + Sulfite => 3 H2O + Hydrogen sulfide + 3 NAD+  (cytosol)